Monobactam biosynthesis - Ferruginibacter lapsinanis
KEGG pathway flp00261
Organism: Ferruginibacter lapsinanis (Prokaryotes > Bacteria > Bacteroidota > Ferruginibacter)
Projected from a reference pathway through KEGG orthologs, so not all of it need apply to this organism.
Only part of this genome's gene assignments is listed here.
Class: Metabolism > Biosynthesis of other secondary metabolites

Monobactams are beta-lactam antibiotics containing a monocyclic beta-lactam nucleus, which is structurally different from penicillin and cephalosporin core structures with another fused ring. This diagram shows biosynthesis of nocardicin A, a naturally occurring monobactam, via the pentapeptide formed by condensation of L-4-hydroxyphenylglycine (L-pHPG), L-arginine and L-serine. Other naturally occurring monobactams are also shown but the biosynthetic pathway is not yet fully characterized. Sulfazecin and other 3-aminomonobactamic acid derivatives are derived from serine or threonine, and tabtoxinine-beta-lactam is a phytotoxin. Aztreonam, a synthetic monobactam originally isolated as SQ 26,180 from Chromobacterium violaceum, is the first clinically used monobactam.

Reactions:
* L-Aspartate => 4-Phospho-L-aspartate. ATP + L-Aspartate <=> ADP + 4-Phospho-L-aspartate (R00480, EC 2.7.2.4). Catalysed by aspartate kinase: LK994_00020, LK994_01675; bifunctional aspartokinase / homoserine dehydrogenase 1: thrA (LK994_13315).
* Sulfate => Adenylyl sulfate. ATP + Sulfate <=> Diphosphate + Adenylyl sulfate (R00529, EC 2.7.7.4). Catalysed by sulfate adenylyltransferase subunit 1: LK994_10110; sulfate adenylyltransferase subunit 2: cysD (LK994_10105).
* Pyruvate + L-Aspartate 4-semialdehyde => (2S,4S)-4-Hydroxy-2,3,4,5-tetrahydrodipicolinate. L-Aspartate 4-semialdehyde + Pyruvate <=> (2S,4S)-4-Hydroxy-2,3,4,5-tetrahydrodipicolinate + H2O (R10147, EC 4.3.3.7). Catalysed by 4-hydroxy-tetrahydrodipicolinate synthase: dapA (LK994_09510).
* (2S,4S)-4-Hydroxy-2,3,4,5-tetrahydrodipicolinate => 2,3,4,5-Tetrahydrodipicolinate. 2,3,4,5-Tetrahydrodipicolinate + NAD+ + H2O <=> (2S,4S)-4-Hydroxy-2,3,4,5-tetrahydrodipicolinate + NADH + H+ (R04198, EC 1.17.1.8). Catalysed by 4-hydroxy-tetrahydrodipicolinate reductase: dapB (LK994_08315).
* (2S,4S)-4-Hydroxy-2,3,4,5-tetrahydrodipicolinate => 2,3,4,5-Tetrahydrodipicolinate. 2,3,4,5-Tetrahydrodipicolinate + NADP+ + H2O <=> (2S,4S)-4-Hydroxy-2,3,4,5-tetrahydrodipicolinate + NADPH + H+ (R04199, EC 1.17.1.8). Catalysed by 4-hydroxy-tetrahydrodipicolinate reductase: dapB.

Other genes on the map:
* LK994_04175: aspartate-semialdehyde dehydrogenase [K00133; EC 1.2.1.11]
